Arabinose Metabolism in Komagataella phaffii GS115
Subsystem of iMT1026V3 (YeastsModels), a genome-scale metabolic model of Komagataella phaffii GS115. It holds 4 reactions and 4 genes.

- NADP + D-Arabinose -> H+ + NADPH + D-Arabinono-1,4-lactone in the cytosol. D-arabinose 1-dehydrogenase (NADP) (EC 1.1.1.117), no gene assigned.
- Oxygen + D-Arabinono-1,4-lactone <-> H2O2 + D-erythro-Ascorbate in the cytosol. D-arabinono-1,4-lactone oxidase (EC 1.1.3.37), encoded by PAS_chr2-1_0197.
- NAD+ + D-Arabinose -> H+ + NADH + D-Arabinono-1,4-lactone in the cytosol. D-arabinose 1-dehydrogenase (NAD-dependent) (EC 1.1.1.117), encoded by PAS_chr2-1_0775.
- H+ + NADPH + L-Arabinose -> NADP + L-Arabinitol in the cytosol. arabinose reductase (EC 1.1.1.21), encoded by PAS_chr2-1_0573 or PAS_chr3_0744.